MapMan bin: Lipid metabolism > fatty acid metabolism > acetyl-CoA carboxylation > polymeric acetyl-CoA carboxylase complex > BC-BCCP-BADC subcomplex > biotin carboxylase subunit (BC)
Species: Lotus japonicus
Database: MapMan bin assignment (MapMan store resource 543)
Identifier: 5.1.3.2.3.1
Parent bin: Lipid metabolism > fatty acid metabolism > acetyl-CoA carboxylation > polymeric acetyl-CoA carboxylase complex > BC-BCCP-BADC subcomplex

Genes assigned to this bin (1):
- lotjagi4g1v0439600
